Methylglyoxal degradation in Novosphingobium olei

Class: Secondary metabolite metabolism. Proteins placed by automatic annotation (unreviewed entries).

Sub-pathway: (R)-lactate from methylglyoxal
Step 2 of 2: hydroxyacylglutathione hydrolase (EC 3.1.2.6). Genes: gloB (HHL27_10800, A0A7Y0BPD2)
  an S-(2-hydroxyacyl)glutathione + H2O = a 2-hydroxy carboxylate + glutathione + H(+) [RHEA:21864]
